FMN biosynthesis in Dialister micraerophilus DSM 19965

Class: Cofactor biosynthesis. Proteins placed by automatic annotation (unreviewed entries).

Sub-pathway: FMN from riboflavin (ATP route)
Step 1 of 1: riboflavin kinase (EC 2.7.1.26); FAD synthase (EC 2.7.7.2). Genes: ribC (HMPREF9083_0336, F2BVW9)
  riboflavin + ATP = FMN + ADP + H(+) [RHEA:14357]
  FMN + ATP + H(+) = FAD + diphosphate [RHEA:17237]
